MapMan bin: Cell cycle organisation > mitosis and meiosis > meiotic recombination > meiotic crossover > class I interference-sensitive crossover pathway > DNA helicase (RCK/MER3)
Species: Triticum dicoccoides
Database: MapMan bin assignment (PLAZA 5.0)
Identifier: 13.3.5.5.1.1
Parent bin: Cell cycle organisation > mitosis and meiosis > meiotic recombination > meiotic crossover > class I interference-sensitive crossover pathway

Genes assigned to this bin (2):
- TRIDC4AG018550
- TRIDC4BG030700
